Escherichia coli BW2952 K-12

Carbohydrate-active enzymes of this genome, by CAZy family (locus or protein name [GenBank protein]).
Taxonomy ID: 595496
Lineage: cellular organisms; Bacteria; Pseudomonadati; Pseudomonadota; Gammaproteobacteria; Enterobacterales; Enterobacteriaceae; Escherichia; Escherichia coli; Escherichia coli K-12
Glycoside Hydrolases (GH) in 44 proteins; GlycosylTransferases (GT) in 42 proteins; Carbohydrate Esterases (CE) in 4 proteins; Carbohydrate-Binding Modules (CBM) in 5 proteins

GH1
  BWG_2452 (AscB) [ACR62674.1]
  BWG_2626 (BglA) [ACR61885.1]
  BWG_3412 (BglB) [ACR62680.1]
GH2
  BWG_1431 (UidA) [ACR62056.1]
  BWG_2786 (EbgA) [ACR62677.1]
  BWG_3744 [ACR62057.1]
GH3
  BWG_1916 (BglX) [ACR62055.1]
  BWG_0955 (NagZ) [ACR62054.1]
GH4
  BWG_3832 (MelA) [ACR61966.1]
  BWG_1547 (ChbF) [ACR62681.1]
GH8
  BWG_3220 (BcsZ) [ACR63025.1]
GH13
  BWG_1736 (AmyA) [ACR62709.1]
  BWG_3261 (MalS) [ACR61964.1]
  BWG_1141 (YcjM) [ACR64429.1]
  BWG_3947 (TreC) [ACR65694.1]
GH23
  BWG_1018 (EmtA) [ACR63697.1]
  BWG_4084 (SlT) [ACR63698.1]
  BWG_2322 (YfhD) [ACR64805.1]
  exolytic transglycosylase (MltC;BWG_2685) [ACR63750.1]
GH23+CBM50+CBM50
  BWG_0198 (MltD) [ACR64650.1]
GH24
  BWG_0427 (ArrD) [ACR62797.1]
  BWG_1373 (ArrQ) [ACR65372.1]
GH25
  BWG_1888 (YegX) [ACR64464.1]
GH31
  BWG_3548 (YihQ) [ACR61967.1]
  BWG_3347 (YicI) [ACR64142.1]
GH37
  BWG_1022 (TreA) [ACR64010.1]
  BWG_3208 (TreF) [ACR62714.1]
GH38
  BWG_0590 (MngB) [ACR61969.1]
GH63
  BWG_2790 (YgjK) [ACR64439.1]
GH65
  BWG_1148 (YcjT) [ACR64472.1]
GH73
  BWG_0929 (FlgJ) [ACR63828.1]
  BWG_3260 (BaX) [ACR62396.1]
GH77
  BWG_3110 (MalQ) [ACR61836.1]
GH102
  BWG_2551 (MltA) [ACR63748.1]
GH103
  BWG_2437 (MltB) [ACR63749.1]
GH104
  BWG_3715 [ACR63696.1]
GH186
  BWG_0897 (MdoG) [ACR63299.1]
  BWG_1250 (MdoD) [ACR63300.1]
GHnc
  BWG_0945 (YceG) [ACR64153.1]
GT2
  BWG_1849 (WcaA) [ACR64445.1]
  BWG_0250 (YaiP) [ACR64428.1]
  BWG_1845 (WcaE) [ACR64443.1]
  BWG_0898 (MdoH) [ACR63301.1]
  BWG_3306 (YibD) [ACR64446.1]
  BWG_2122 (YfdH) [ACR62651.1]
  BWG_0874 (PgaC) [ACR64440.1]
  BWG_3222 (BcsA) [ACR62133.1]
  BWG_2027 (ArnC) [ACR65754.1]
GT4
  BWG_3322 (RfaG) [ACR63322.1]
  BWG_1822 (WbbK) [ACR63658.1]
  BWG_3319 (RfaB) [ACR65735.1]
  BWG_1834 (WcaL) [ACR64441.1]
  BWG_1840 (WcaI) [ACR64442.1]
GT5
  BWG_3121 (GlgA) [ACR63374.1]
GT8
  BWG_3318 (RfaI) [ACR65736.1]
  BWG_3317 (RfaJ) [ACR65737.1]
GT9
  BWG_3314 (WaaU) [ACR63659.1]
  BWG_3323 (RfaQ) [ACR63663.1]
  BWG_3312 (RfaC) [ACR61938.1]
  BWG_3311 (RfaF) [ACR61939.1]
GT19
  BWG_0174 (LpxB) [ACR65628.1]
GT20
  BWG_1709 (OtsA) [ACR65696.1]
GT26
  BWG_3477 (RffM) [ACR65744.1]
GT28
  BWG_0085 (MurG) [ACR63851.1]
GT30
  BWG_3324 (WaaA) [ACR61811.1]
GT35
  BWG_3120 (GlgP) [ACR63373.1]
  BWG_3111 (MalP) [ACR63713.1]
GT51
  BWG_3087 (MrcA) [ACR63214.1]
  BWG_0142 (MrcB) [ACR63194.1]
  BWG_2283 (PbpC) [ACR63256.1]
  BWG_2910 (MtgA) [ACR62089.1]
GT56
  BWG_3475 (RffT) [ACR65626.1]
GT73
  BWG_3315 (RfaZ) [ACR63660.1]
GT83
  BWG_2030 (ArnT) [ACR61838.1]
GT113
  BWG_1824 (WbbI) [ACR62333.1]
GT119
  BWG_0505 (MrdB) [ACR62128.1]
  BWG_0084 (FtsW) [ACR63518.1]
GT120
  BWG_3476 (WzyE) [ACR65260.1]
GT121
  BWG_3313 (RfaL) [ACR63926.1]
GT131
  BWG_1825 (RfC) [ACR63927.1]
GTnc
  BWG_1847 (WcaC) [ACR64444.1]
CE4+GH153
  BWG_0875 (PgaB) [ACR64358.1]
CE8
  BWG_0624 (YbhC) [ACR64777.1]
CE9
  BWG_0537 (NagA) [ACR63850.1]
CE11
  BWG_0091 (LpxC) [ACR65734.1]
CBM5+CBM5+CBM5+CBM5+CBM5+GH18
  BWG_3029 (ChiA) [ACR63998.1]
CBM34+GH13
  BWG_0285 (MalZ) [ACR63712.1]
CBM48+GH13
  BWG_3123 (GlgX) [ACR63372.1]
  BWG_3124 (GlgB) [ACR61728.1]